One subsystem of Gut microbiome atlas model msp_1031, a genome-scale metabolic model of unclassified Sutterella (metagenomic species pangenome msp_1031): 18 reactions.
The model file names no subsystems; reactions are grouped by the subsystem or pathway that their identifiers have in BiGG, VMH, KEGG or MetaCyc, so a group may be only a fragment of its pathway.

reaction | equation | compartment | EC | gene rule | PMID
Acetyl-CoA:carbon-dioxide ligase (ADP-forming) | ATP + Acetyl-CoA + H2CO3 ⇌ ADP + Phosphate + H+ + Malonyl-CoA | cytosol | 6.4.1.2 | - | -
malonyl-ACP:[acyl-carrier-protein] transferase | Malonyl-CoA + ACP ⇌ CoA + Malonyl-acyl-carrierprotein- | cytosol | 2.3.1.0, 2.3.1.39, 2.3.1.85, 2.3.1.86 | - | -
Octanoyl-[acyl-carrier protein]:malonyl-[acyl-carrier-protein] | H+ + Octanoyl-ACP + Malonyl-acyl-carrierprotein- → CO2 + 3-oxodecanoyl-acp + ACP | cytosol | 2.3.1.41, 2.3.1.85, 2.3.1.86, 2.3.1.179, 2.3.1.180 | - | -
(3R)-3-Hydroxydecanoyl-[acyl-carrier-protein]:NADP+ oxidoreductase | NADPH + H+ + 3-oxodecanoyl-acp → NADP + (R)-3-Hydroxydecanoyl-[acyl-carrier protein] | cytosol | 1.1.1.100, 2.3.1.85, 2.3.1.86 | - | -
Tetradecanoyl-[acyl-carrier protein]:malonyl-[acyl-carrier-protein] | H+ + Myristoyl-ACP + Malonyl-acyl-carrierprotein- → CO2 + 3-oxohexadecanoyl-acp + ACP | cytosol | 2.3.1.41, 2.3.1.85, 2.3.1.86, 2.3.1.179, 2.3.1.180 | - | -
(3R)-3-Hydroxypalmitoyl-[acyl-carrier-protein]:NADP+ oxidoreductase | NADPH + H+ + 3-oxohexadecanoyl-acp → NADP + R-3-hydroxypalmitoyl-acyl-carrierprotein- | cytosol | 1.1.1.100, 2.3.1.85, 2.3.1.86 | - | -
dodecanoyl-[acyl-carrier-protein]:malonyl-[acyl-carrier-protein] | H+ + Dodecanoyl-ACP + Malonyl-acyl-carrierprotein- → CO2 + 3-oxotetradecanoyl-acp + ACP | cytosol | 2.3.1.41, 2.3.1.85, 2.3.1.86, 2.3.1.179, 2.3.1.180 | - | -
(3R)-3-Hydroxytetradecanoyl-[acyl-carrier-protein]:NADP+ | NADPH + H+ + 3-oxotetradecanoyl-acp → NADP + HMA | cytosol | 1.1.1.100, 2.3.1.85, 2.3.1.86 | - | -
butyryl-[acyl-carrier protein]:malonyl-[acyl-carrier-protein] | H+ + Butyryl-ACP + Malonyl-acyl-carrierprotein- → CO2 + 3-Oxohexanoyl-[acp] + ACP | cytosol | 2.3.1.41, 2.3.1.85, 2.3.1.86, 2.3.1.179, 2.3.1.180 | - | -
(3R)-3-Hydroxyhexanoyl-[acyl-carrier-protein]:NADP+ oxidoreductase | NADPH + H+ + 3-Oxohexanoyl-[acp] → NADP + D-3-Hydroxyhexanoyl-[acp] | cytosol | 1.1.1.100, 2.3.1.85, 2.3.1.86 | - | -
Acyl-[acyl-carrier-protein]:malonyl-[acyl-carrier-protein] | H+ + Malonyl-acyl-carrierprotein- + Acetyl-ACP → CO2 + Acetoacetyl-ACP + ACP | cytosol | 2.3.1.41, 2.3.1.85, 2.3.1.86, 2.3.1.179, 2.3.1.180 | - | -
(3R)-3-Hydroxybutanoyl-[acyl-carrier protein]:NADP+ oxidoreductase | NADP + (R)-3-Hydroxybutanoyl-[acyl-carrier protein] ⇌ NADPH + H+ + Acetoacetyl-ACP | cytosol | 1.1.1.100, 2.3.1.85, 2.3.1.86 | - | -
Decanoyl-[acyl-carrier protein]:malonyl-[acyl-carrier-protein] | H+ + Decanoyl-ACP + Malonyl-acyl-carrierprotein- → CO2 + 3-oxododecanoyl-acp + ACP | cytosol | 2.3.1.41, 2.3.1.85, 2.3.1.86, 2.3.1.179, 2.3.1.180 | - | -
(3R)-3-Hydroxydodecanoyl-[acyl-carrier-protein]:NADP+ oxidoreductase | NADPH + H+ + 3-oxododecanoyl-acp → NADP + D-3-Hydroxydodecanoyl-[acp] | cytosol | 1.1.1.100, 2.3.1.85, 2.3.1.86 | - | -
hexanoyl-[acyl-carrier protein]:malonyl-[acyl-carrier-protein] | H+ + Hexanoyl-ACP + Malonyl-acyl-carrierprotein- → CO2 + 3-oxooctanoyl-acp + ACP | cytosol | 2.3.1.41, 2.3.1.85, 2.3.1.86, 2.3.1.179, 2.3.1.180 | - | -
(3R)-3-Hydroxyoctanoyl-[acyl-carrier-protein]:NADP+ oxidoreductase | NADPH + H+ + 3-oxooctanoyl-acp → NADP + (R)-3-Hydroxyoctanoyl-[acyl-carrier protein] | cytosol | 1.1.1.100, 2.3.1.85, 2.3.1.86 | - | -
Palmitate:CoA ligase (AMP-forming) | ATP + CoA + H+ + Palmitate → PPi + AMP + Palmitoyl-CoA | cytosol | 6.2.1.3 | - | -
3oxoacyl-acp reductase (c18:0) | NADPH + H+ + 3-Oxostearoyl-[acp] → NADP + 3-Hydroxystearoyl-[acp] | cytosol | 1.1.1.100 | - | -

Subsystem: Fatty acid biosynthesis